# Carbohydrate metabolism > nucleotide sugar biosynthesis > GDP-L-fucose biosynthesis

Organism: Brassica oleracea
Source: MapMan bin assignment (PLAZA 5.0)

Carbohydrate metabolism > nucleotide sugar biosynthesis > GDP-L-fucose biosynthesis > de novo biosynthesis (7):
BolC7t43072H, BolC8t50260H, BolC5t30329H, BolC7t45137H, BolC2t12552H, BolC1t02854H, BolC6t39778H

Carbohydrate metabolism > nucleotide sugar biosynthesis > GDP-L-fucose biosynthesis > salvage biosynthesis (1):
BolC8t52871H

Identifier: 3.13.2
Parent bin: Carbohydrate metabolism > nucleotide sugar biosynthesis
Child terms with annotated genes: Carbohydrate metabolism > nucleotide sugar biosynthesis > GDP-L-fucose biosynthesis > de novo biosynthesis (7); Carbohydrate metabolism > nucleotide sugar biosynthesis > GDP-L-fucose biosynthesis > salvage biosynthesis (1)
